D-alanine biosynthesis in Pontibacter indicus

Class: Amino-acid biosynthesis. Proteins placed by automatic annotation (unreviewed entries).

Sub-pathway: D-alanine from L-alanine
Step 1 of 1: alanine racemase (EC 5.1.1.1). Genes: SAMN05444128_0815 (A0A1R3WPC1), SAMN05444128_3919 (A0A1R3XTB0)
  L-alanine = D-alanine [RHEA:20249]
